A KEGG organism pathway
Organism: Lucilia cuprina (Australian sheep blowfly) (Eukaryotes > Animals > Insects > Diptera)
Derived from the reference map by orthology, which does not show that the pathway is active here.
Only part of this genome's gene assignments is listed here.

Reaction sequence 1:
Step 1: 3-Phospho-D-glycerate <=> 3-Phosphonooxypyruvate. 3-Phospho-D-glycerate + NAD+ <=> 3-Phosphonooxypyruvate + NADH + H+ (R01513, EC 1.1.1.95). Catalysed by D-3-phosphoglycerate dehydrogenase / 2-oxoglutarate reductase: 111681681.
Step 2: 3-Phosphonooxypyruvate <=> O-Phospho-L-serine. O-Phospho-L-serine + 2-Oxoglutarate <=> 3-Phosphonooxypyruvate + L-Glutamate (R04173, EC 2.6.1.52). Catalysed by phosphoserine aminotransferase: 111690511.
Step 3: O-Phospho-L-serine => L-Serine. O-Phospho-L-serine + H2O <=> L-Serine + Orthophosphate (R00582, EC 3.1.3.3). Catalysed by phosphoserine phosphatase: aay (111684278).

Reaction sequence 2:
Step 1: Glycine + Lipoylprotein <=> [Protein]-S8-aminomethyldihydrolipoyllysine + CO2 (R03425, EC 1.4.4.2). Catalysed by glycine cleavage system P protein (glycine dehydrogenase): 111690874.
Step 2: [Protein]-S8-aminomethyldihydrolipoyllysine + Tetrahydrofolate <=> Dihydrolipoylprotein + 5,10-Methylenetetrahydrofolate + Ammonia (R04125, EC 2.1.2.10). Catalysed by glycine cleavage system T protein (aminomethyltransferase): 111689798.
Step 3: Dihydrolipoylprotein => Lipoylprotein. Dihydrolipoylprotein + NAD+ <=> Lipoylprotein + NADH + H+ (R03815, EC 1.8.1.4). Catalysed by dihydrolipoyl dehydrogenase: 111681234.
Step 4: From the substrate of step 2: Glycine + Tetrahydrofolate => Ammonia + 5,10-Methylenetetrahydrofolate. Glycine + Tetrahydrofolate + NAD+ <=> 5,10-Methylenetetrahydrofolate + Ammonia + CO2 + NADH + H+ (R01221, EC 1.4.1.27). Catalysed by glycine cleavage system P protein (glycine dehydrogenase): 111690874; dihydrolipoyl dehydrogenase: 111681234; glycine cleavage system T protein (aminomethyltransferase): 111689798; glycine cleavage system H protein: ppl (111677081).

Reaction sequence 3:
Step 1: L-Serine + L-Homocysteine => L-Cystathionine. L-Serine + L-Homocysteine <=> L-Cystathionine + H2O (R01290, EC 4.2.1.22). Catalysed by cystathionine beta-synthase: 111684334.
Step 2: L-Cystathionine <=> L-Cysteine. L-Cystathionine + H2O <=> L-Cysteine + Ammonia + 2-Oxobutanoate (R01001, EC 4.4.1.1). Catalysed by cystathionine gamma-lyase: Cth (111685425).

Further reactions:
  Glycine <=> L-Serine. 5,10-Methylenetetrahydrofolate + Glycine + H2O <=> Tetrahydrofolate + L-Serine (R00945, EC 2.1.2.1). Catalysed by glycine hydroxymethyltransferase: Shmt (111678957).
  L-Serine => Pyruvate. L-Serine <=> Pyruvate + Ammonia (R00220, EC 4.3.1.19). Catalysed by threonine dehydratase: 111691092.
  Sarcosine => Glycine. Sarcosine + Tetrahydrofolate + Electron-transferring flavoprotein <=> Glycine + 5,10-Methylenetetrahydrofolate + Reduced electron-transferring flavoprotein (R00611, EC 1.5.8.3). Catalysed by sarcosine dehydrogenase: Sardh (111688870).
  Betaine aldehyde => Betaine. Betaine aldehyde + NAD+ + H2O <=> Betaine + NADH + 2 H+ (R02565, EC 1.2.1.8). Catalysed by aldehyde dehydrogenase family 7 member A1: Aldh7A1 (111687514).
  Betaine aldehyde => Betaine. Betaine aldehyde + NADP+ + H2O <=> Betaine + NADPH + 2 H+ (R02566, EC 1.2.1.8). Catalysed by aldehyde dehydrogenase family 7 member A1: Aldh7A1.
  L-Threonine <=> Glycine. L-Threonine <=> Glycine + Acetaldehyde (R00751, EC 4.1.2.48). Catalysed by threonine aldolase: 111675786.
  Glycine => Glyoxylate. Glycine + H2O + Oxygen <=> Glyoxylate + Ammonia + Hydrogen peroxide (R00366, EC 1.4.3.3). Catalysed by D-amino-acid oxidase: Daao2 (111675732).
  Glycine <=> Sarcosine. S-Adenosyl-L-methionine + Glycine <=> S-Adenosyl-L-homocysteine + Sarcosine (R00367, EC 2.1.1.20). Catalysed by glycine N-methyltransferase: 111682604.
  Glycine <=> L-2-Amino-3-oxobutanoic acid. Acetyl-CoA + Glycine <=> CoA + L-2-Amino-3-oxobutanoic acid (R00371, EC 2.3.1.29). Catalysed by glycine C-acetyltransferase: Gcat (111675399).
  Aminoacetone => Methylglyoxal. Aminoacetone + H2O + Oxygen <=> Methylglyoxal + Ammonia + Hydrogen peroxide (R02529, EC 1.4.3.4). Catalysed by monoamine oxidase: shps (111690599).
  Glycine <=> Glyoxylate. Glycine + 2-Oxoglutarate <=> Glyoxylate + L-Glutamate (R00372, EC 2.6.1.44). Catalysed by alanine-glyoxylate transaminase / (R)-3-amino-2-methylpropionate-pyruvate transaminase: 111682457; alanine-glyoxylate transaminase / serine-glyoxylate transaminase / serine-pyruvate transaminase: Agxt (111687771).
  Glycine => 5-Aminolevulinate. Succinyl-CoA + Glycine <=> 5-Aminolevulinate + CoA + CO2 (R00830, EC 2.3.1.37). Catalysed by 5-aminolevulinate synthase: Alas (111677009).
  Glycine <=> L-Allothreonine. L-Allothreonine <=> Glycine + Acetaldehyde (R06171, EC 4.1.2.48). Catalysed by threonine aldolase: 111675786.
  L-Threonine => 2-Oxobutanoate. L-Threonine <=> 2-Oxobutanoate + Ammonia (R00996, EC 4.3.1.19). Catalysed by threonine dehydratase: 111691092.
  L-Threonine => L-2-Amino-3-oxobutanoic acid. L-Threonine + NAD+ <=> L-2-Amino-3-oxobutanoic acid + NADH + H+ (R01465, EC 1.1.1.103). Catalysed by threonine 3-dehydrogenase: Tdh (111683967).
  L-Serine <=> Hydroxypyruvate. L-Serine + Pyruvate <=> Hydroxypyruvate + L-Alanine (R00585, EC 2.6.1.51). Catalysed by alanine-glyoxylate transaminase / serine-glyoxylate transaminase / serine-pyruvate transaminase: Agxt.
  L-Serine <=> Glycine. L-Serine + Glyoxylate <=> Hydroxypyruvate + Glycine (R00588, EC 2.6.1.45). Catalysed by alanine-glyoxylate transaminase / serine-glyoxylate transaminase / serine-pyruvate transaminase: Agxt.
  L-Serine => L-Cysteine. L-Serine + Hydrogen sulfide <=> L-Cysteine + H2O (R00891, EC 4.2.1.22). Catalysed by cystathionine beta-synthase: 111684334.
  D-Glycerate <=> Hydroxypyruvate. D-Glycerate + NAD+ <=> Hydroxypyruvate + NADH + H+ (R01388, EC 1.1.1.81). Catalysed by glyoxylate/hydroxypyruvate reductase: 111682689.
  D-Glycerate <=> Hydroxypyruvate. D-Glycerate + NADP+ <=> Hydroxypyruvate + NADPH + H+ (R01392, EC 1.1.1.79, 1.1.1.81). Catalysed by glyoxylate/hydroxypyruvate reductase: 111682689.
  D-Glycerate => 2-Phospho-D-glycerate. D-Glycerate + ATP <=> 2-Phospho-D-glycerate + ADP (R08572, EC 2.7.1.165). Catalysed by glycerate 2-kinase: 111683155.
  2-Phospho-D-glycerate <=> 3-Phospho-D-glycerate (R01518, EC 5.4.2.11). Catalysed by 2,3-bisphosphoglycerate-dependent phosphoglycerate mutase: 111686202, 111690635.

The pathway described above: Glycine, serine and threonine metabolism - Lucilia cuprina (Australian sheep blowfly)
KEGG pathway lcq00260
Class: Metabolism > Amino acid metabolism

Serine is derived from 3-phospho-D-glycerate, an intermediate of glycolysis, and glycine is derived from serine. Threonine is an essential amino acid, which animals cannot synthesize. In bacteria and plants, threonine is derived from aspartate.

Modules complete in this genome:
  Serine biosynthesis, glycerate-3P => serine (M00020)
  Cysteine biosynthesis, homocysteine + serine => cysteine (M00338)
  Glycine cleavage system (M00621)
